Organism: Physcomitrium patens
Source: MapMan bin assignment (MapMan store resource 542)

Genes assigned to this bin (3):
- pp3c5_14610v3.1
- pp3c6_13210v3.1
- pp3s34_123v3.1

MapMan bin: Carbohydrate metabolism > ribose metabolism > ribokinase
Identifier: 3.8.1
Parent bin: Carbohydrate metabolism > ribose metabolism
